223184.29 (emmamglass/ProbioticsAndWomensHealth): D-Alanine metabolism
Organism: Kocuria marina
3 reactions and 4 genes.
The model file names no subsystems; reactions are grouped by the subsystem or pathway that their identifiers have in BiGG, VMH, KEGG or MetaCyc, so a group may be only a fragment of its pathway.
The model names genes by KEGG entries, such as rrs:RoseRS_2559. These are probably homologs, not this organism's own genes.

- L-Alanine ⇌ D-Alanine in the cytosol. ALAR (EC 5.1.1.1), encoded by rrs:RoseRS_2559 or kii:KocCE7_03405.
- (Ribitol phosphate)n + ATP + D-Alanine ⇌ O-D-Alanyl-poly(ribitol phosphate) + PPi + AMP + H+ in the cytosol. D-Alanine:poly(ribitol phosphate) ligase (AMP-forming) (EC 6.1.1.13), encoded by meti:DK427_02640.
- ATP + 2 D-Alanine → ADP + Phosphate + H+ + Ala-Ala in the cytosol. ALAALAr (EC 6.3.2.4), encoded by kii:KocCE7_05185.